One subsystem of Gut microbiome atlas model msp_1095, a genome-scale metabolic model of unclassified Candidatus Gastranaerophilales (metagenomic species pangenome msp_1095): 10 reactions.
The model file names no subsystems; reactions are grouped by the subsystem or pathway that their identifiers have in BiGG, VMH, KEGG or MetaCyc, so a group may be only a fragment of its pathway.

1. Glycerol:NAD+ oxidoreductase, EC 1.1.1.1, 1.1.1.2, 1.1.1.21, 1.1.1.72
   NADH + H+ + D-Glyceraldehyde => NAD + Glycerol  (cytosol)

2. Glycerol:NADP+ oxidoreductase, EC 1.1.1.1, 1.1.1.2, 1.1.1.21, 1.1.1.72
   NADPH + H+ + D-Glyceraldehyde => NADP + Glycerol  (cytosol)

3. D-Glyceraldehyde:NAD+ oxidoreductase, EC 1.2.1.3
   H2O + NAD + D-Glyceraldehyde => NADH + 2 H+ + Glycerate  (cytosol)

4. propane-1,3-diol:NAD+ 1-oxidoreductase, EC 1.1.1.202
   NADH + H+ + 3-Hydroxypropanal => NAD + 1,3-Propanediol  (cytosol)

5. acyl-CoA:sn-glycerol-3-phosphate 1-O-acyltransferase, EC 2.3.1.15
   Glycerol-3-phosphate + Acyl-CoA => CoA + 1-Acyl-sn-glycerol 3-phosphate  (cytosol)

6. 1-acylglycerol-3-phosphate O-acyltransferase, EC 2.3.1.51
   1-Acyl-sn-glycerol 3-phosphate + Acyl-CoA => CoA + 1,2-diacyl-sn-glycerol 3-phosphate  (cytosol)

7. ATP:1,2-diacylglycerol 3-phosphotransferase, EC 2.7.1.107
   ATP + 1,2-Diacyl-sn-glycerol => ADP + 1,2-diacyl-sn-glycerol 3-phosphate  (cytosol)

8. rxn06145, EC 2.3.1.20
   1,2-Diacyl-sn-glycerol + Acyl-CoA => CoA + Triglyceride  (cytosol)

9. UDPglucose:1,2-diacylglycerol 3-D-glucosyltransferase, EC 2.4.1.157
   UDP-glucose + 1,2-Diacyl-sn-glycerol <=> UDP + Glcbeta1->3acyl2Gro  (cytosol)

10. UDP-sulfoquinovose:diacylglycerol alpha-D-sulfoquinovosyltransferase, EC 2.4.1.-
   UDP-6-sulfoquinovose + 1,2-Diacyl-sn-glycerol <=> UDP + SQDG  (cytosol)

Subsystem: Glycerolipid metabolism